A KEGG organism pathway
Organism: Selenomonas sputigena (Prokaryotes > Bacteria > other Bacillota > Selenomonas)
Genes are placed on KEGG's reference pathway by orthology. The organism may not use every step.

Reaction sequence 1
(1) Phosphatidate => CDP-diacylglycerol. CTP + Phosphatidate <=> Diphosphate + CDP-diacylglycerol (R01799, EC 2.7.7.41). Catalysed by phosphatidate cytidylyltransferase: Selsp_1438.
(2) CDP-diacylglycerol => Phosphatidylserine. CDP-diacylglycerol + L-Serine <=> CMP + Phosphatidylserine (R01800, EC 2.7.8.8). Catalysed by CDP-diacylglycerol---serine O-phosphatidyltransferase: Selsp_1145.
(3) Phosphatidylserine => Phosphatidylethanolamine. Phosphatidylserine <=> Phosphatidylethanolamine + CO2 (R02055, EC 4.1.1.65). Catalysed by phosphatidylserine decarboxylase: Selsp_1146.

Further reactions
1-Acyl-sn-glycerol 3-phosphate => Phosphatidate. Phosphatidate + CoA <=> 1-Acyl-sn-glycerol 3-phosphate + Acyl-CoA (R02241, EC 2.3.1.51). Catalysed by 1-acyl-sn-glycerol-3-phosphate acyltransferase: Selsp_1246.
sn-Glycerol 3-phosphate <=> Glycerone phosphate. sn-Glycerol 3-phosphate + FAD <=> Glycerone phosphate + FADH2 (R00848, EC 1.1.5.3). Catalysed by glycerol-3-phosphate dehydrogenase: Selsp_1917; glycerol-3-phosphate dehydrogenase subunit B: Selsp_1918; glycerol-3-phosphate dehydrogenase subunit C: Selsp_1919.
sn-Glycerol 3-phosphate => 1-Acyl-sn-glycerol 3-phosphate. Acyl phosphate + sn-Glycerol 3-phosphate <=> 1-Acyl-sn-glycerol 3-phosphate + Orthophosphate (R12241, EC 2.3.1.275). Catalysed by acyl phosphate:glycerol-3-phosphate acyltransferase: Selsp_1241.

Name of this pathway: Glycerophospholipid metabolism - Selenomonas sputigena
KEGG pathway ssg00564
Class: Metabolism > Lipid metabolism

Modules complete in this genome
Phosphatidylethanolamine (PE) biosynthesis, PA => PS => PE (M00093)
